Organism: Zhongshania aliphaticivorans SM-2, genome GCF_001586255.1 (Gammaproteobacteria); 5 of 7 orthologous groups of one pathway present.

- NrdD, Anaerobic ribonucleoside-triphosphate reductase (COG1328; EC 1.1.98.6): AZF00_RS15510 (WP_008251912.1, 965 aa)
- Dcd, dCTP deaminase (COG0717; EC 3.5.4.13): AZF00_RS05120 (WP_008246468.1, 188 aa)
- Dut2, Dimeric dUTPase (COG4508; EC 3.6.1.23): AZF00_RS09625 (WP_040803564.1, 198 aa)
- ThyA, Thymidylate synthase (COG0207; EC 2.1.1.45): AZF00_RS16535 (WP_008252314.1, 279 aa)
- Tmk, Thymidylate kinase (COG0125; EC 2.7.4.9): AZF00_RS09500 (WP_062383638.1, 218 aa)
Not found in this genome: Dut (COG0756), ThyX (COG1351)

Pathway or system: Thymidylate biosynthesis.
